Receptor: IL4R
Organism: Equus caballus
Protein name: Interleukin-4 receptor subunit alpha

Ligands in cell-cell communication lists:
1. IL13: listed by ConnectomeDB2025; inferred from the human pair; PMID 11709756
2. IL4 (Interleukin-4): listed by ConnectomeDB2025; inferred from the human pair; PMID 11786020, 7918378